MapMan bin: RNA processing > pre-mRNA splicing > U2-type-intron-specific major spliceosome > U2 small nuclear ribonucleoprotein particle (snRNP) > pre-mRNA splicing factor (SPF30)
Species: Medicago truncatula
Database: MapMan bin assignment (PLAZA 5.0)
Identifier: 16.2.1.2.6
Parent bin: RNA processing > pre-mRNA splicing > U2-type-intron-specific major spliceosome > U2 small nuclear ribonucleoprotein particle (snRNP)

Genes assigned to this bin (1):
- Medtr4g134630
